# Arginine biosynthesis - Macaca nemestrina (pig-tailed macaque)
KEGG pathway mni00220
Organism: Macaca nemestrina (pig-tailed macaque) (Eukaryotes > Animals > Mammals > Primates)
Derived from the reference map by orthology, which does not show that the pathway is active here.
Class: Metabolism > Amino acid metabolism

## Urea cycle (module M00029, complete in this genome)
1. Ammonia => Carbamoyl phosphate. 2 ATP + Ammonia + CO2 + H2O <=> 2 ADP + Orthophosphate + Carbamoyl phosphate (R00149, EC 6.3.4.16). Catalysed by carbamoyl-phosphate synthase (ammonia): CPS1 (105481139).
2. Carbamoyl phosphate + L-Ornithine => L-Citrulline. Carbamoyl phosphate + L-Ornithine <=> Orthophosphate + L-Citrulline (R01398, EC 2.1.3.3). Catalysed by ornithine carbamoyltransferase: OTC (105499790).
3. L-Citrulline + L-Aspartate => N-(L-Arginino)succinate. ATP + L-Citrulline + L-Aspartate <=> AMP + Diphosphate + N-(L-Arginino)succinate (R01954, EC 6.3.4.5). Catalysed by argininosuccinate synthase: ASS1 (105464032).
4. N-(L-Arginino)succinate => L-Arginine + Fumarate. N-(L-Arginino)succinate <=> Fumarate + L-Arginine (R01086, EC 4.3.2.1). Catalysed by argininosuccinate lyase: ASL (105466319).
5. L-Arginine => L-Ornithine + Urea. L-Arginine + H2O <=> L-Ornithine + Urea (R00551, EC 3.5.3.1). Catalysed by arginase: ARG1 (105465607), ARG2 (105472868).

## Further reactions
L-Glutamate => N-Acetyl-L-glutamate. Acetyl-CoA + L-Glutamate <=> CoA + N-Acetyl-L-glutamate (R00259, EC 2.3.1.1). Catalysed by N-acetylglutamate synthase: NAGS (105469347).
Ammonia => L-Glutamine. ATP + L-Glutamate + Ammonia <=> ADP + Orthophosphate + L-Glutamine (R00253, EC 6.3.1.2). Catalysed by glutamine synthetase: GLUL (105484548).
N-Acetylornithine => L-Ornithine. N-Acetylornithine + H2O <=> Acetate + L-Ornithine (R00669, EC 3.5.1.14). Catalysed by aminoacylase: ACY1 (105480529).
L-Glutamate <=> Ammonia. L-Glutamate + NAD+ + H2O <=> 2-Oxoglutarate + Ammonia + NADH + H+ (R00243, EC 1.4.1.3). Catalysed by glutamate dehydrogenase (NAD(P)+): 105486695, 105468145, 105481312.
L-Glutamate <=> Ammonia. L-Glutamate + NADP+ + H2O <=> 2-Oxoglutarate + Ammonia + NADPH + H+ (R00248, EC 1.4.1.3). Catalysed by glutamate dehydrogenase (NAD(P)+): 105486695, 105468145, 105481312.
L-Arginine <=> L-Citrulline. 2 L-Arginine + 4 Oxygen + 3 NADPH + 3 H+ <=> 2 Nitric oxide + 2 L-Citrulline + 3 NADP+ + 4 H2O (R00557, EC 1.14.13.39). Catalysed by nitric-oxide synthase, brain: NOS1 (105495113); nitric-oxide synthase, inducible: NOS2 (105476942); nitric-oxide synthase, endothelial: NOS3 (105474900).
L-Glutamine => Ammonia. L-Glutamine + H2O <=> L-Glutamate + Ammonia (R00256, EC 3.5.1.2). Catalysed by glutaminase: GLS2 (105474135), GLS (105468205).
2-Oxoglutarate => L-Glutamate. L-Alanine + 2-Oxoglutarate <=> Pyruvate + L-Glutamate (R00258, EC 2.6.1.2). Catalysed by alanine transaminase: GPT (105464223), GPT2 (105492216).
2-Oxoglutarate => L-Glutamate. L-Aspartate + 2-Oxoglutarate <=> Oxaloacetate + L-Glutamate (R00355, EC 2.6.1.1). Catalysed by aspartate aminotransferase, cytoplasmic: GOT1L1 (105476577), GOT1 (105478419); aspartate aminotransferase, mitochondrial: GOT2 (105491499).

## Compounds on the reference map, across all species
CO2; Ammonia; L-Glutamate; 2-Oxoglutarate; L-Aspartate; L-Arginine; L-Glutamine; L-Ornithine; Urea; Fumarate; Carbamoyl phosphate; L-Citrulline; N-Acetylornithine; N-Acetyl-L-glutamate; Urea-1-carboxylate; N-Acetyl-L-glutamate 5-semialdehyde; N-(L-Arginino)succinate; N-Acetyl-L-glutamate 5-phosphate; N-Acetyl-L-citrulline; LysW-L-glutamate; LysW-L-glutamyl 5-phosphate; LysW-L-glutamate 5-semialdehyde; LysW-L-ornithine

## Modules complete in this genome
Urea cycle (M00029)
Arginine biosynthesis, ornithine => arginine (M00844)

## Related pathways
Citrate cycle (TCA cycle); Pyrimidine metabolism; Alanine, aspartate and glutamate metabolism; Arginine and proline metabolism; D-Amino acid metabolism; Nitrogen metabolism
